Organism: Primorskyibacter sedentarius. Proteins placed by automatic annotation (unreviewed entries).

Sub-pathway: glycine from L-threonine
Step 1 of 2: L-threonine 3-dehydrogenase (EC 1.1.1.103). Genes: tdh (EDD52_10268, A0A4R3JJ43)
  L-threonine + NAD(+) = (2S)-2-amino-3-oxobutanoate + NADH + H(+) [RHEA:13161]
Step 2 of 2: glycine C-acetyltransferase (EC 2.3.1.29). Genes: kbl (EDD52_10269, A0A4R3JJ47)
  glycine + acetyl-CoA = (2S)-2-amino-3-oxobutanoate + CoA [RHEA:20736]

Pathway: L-threonine degradation via oxydo-reductase pathway (amino-acid degradation) in Primorskyibacter sedentarius.
